Lipopolysaccharide Biosynthesis / Recycling in Acinetobacter bohemicus ANC 3994
Subsystem of EMBL GEMs Acinetobacter bohemicus ANC 3994, a genome-scale metabolic model of Acinetobacter bohemicus ANC 3994. It holds 36 reactions and 19 genes.
The model file names no subsystems; reactions are grouped by the subsystem or pathway that their identifiers have in BiGG, VMH, KEGG or MetaCyc, so a group may be only a fragment of its pathway.

1. 3-deoxy -D-manno-octulosonic -acid 8-phosphate synthase, EC 2.5.1.55
   D-Arabinose 5-phosphate + H2O + Phosphoenolpyruvate => 3-Deoxy-D-manno-octulosonate 8-phosphate + Phosphate  (cytosol)
   Genes: WP_004651826.1

2. 3-deoxy-manno-octulosonate-8-phosphatase, EC 3.1.3.45
   H2O + 3-Deoxy-D-manno-octulosonate 8-phosphate => 3-Deoxy-D-manno-2-octulosonate + Phosphate  (cytosol)
   Genes: ACSSVE_RS02800 [WP_004651676_1]

3. 3-deoxy-manno-octulosonate cytidylyltransferase, EC 2.7.7.38
   CTP + 3-Deoxy-D-manno-2-octulosonate => CMP-3-deoxy-D-manno-octulosonate + Diphosphate  (cytosol)
   Genes: WP_004648750.1

4. 3-deoxy-D-manno-octulosonic acid transferase, EC 2.4.99.12
   CMP-3-deoxy-D-manno-octulosonate + 2,3,2'3'-Tetrakis(beta-hydroxymyristoyl)-D-glucosaminyl-1,6-beta-D-glucosamine 1,4'-bisphosphate => CMP + H+ + KDO-lipid IV(A)  (cytosol)
   Genes: WP_004650757.1

5. 3-deoxy-D-manno-octulosonic acid transferase, EC 2.4.99.13
   CMP-3-deoxy-D-manno-octulosonate + KDO-lipid IV(A) => CMP + H+ + KDO(2)-lipid IV(A)  (cytosol)
   Genes: WP_004650757.1

6. Endotoxin Synthesis (lauroyl transferase), EC 2.3.1.241
   Dodecanoyl-ACP (n-C12:0ACP) + KDO(2)-lipid IV(A) => Acyl carrier protein + KDO(2)-lipid IV(A) with laurate  (cytosol)
   Genes: WP_004649888.1

7. UDP-N-acetylglucosamine acyltransferase, EC 2.3.1.129
   (R)-3-Hydroxytetradecanoyl-[acyl-carrier protein] + UDP-N-acetyl-D-glucosamine <=> Acyl carrier protein + UDP-3-O-(3-hydroxytetradecanoyl)-N-acetylglucosamine  (cytosol)
   Genes: WP_004651735.1 or (acpP [WP_004651013_1] and WP_004651735.1)

8. UDP-3-O-acetylglucosamine deacetylase, EC 3.5.1.108
   H2O + UDP-3-O-(3-hydroxytetradecanoyl)-N-acetylglucosamine => Acetate + UDP-3-O-(3-hydroxytetradecanoyl)-D-glucosamine  (cytosol)
   Genes: WP_034697125.1

9. UDP-3-O-(3-hydroxymyristoyl)glucosamine acyltransferase, EC 2.3.1.191
   (R)-3-Hydroxytetradecanoyl-[acyl-carrier protein] + UDP-3-O-(3-hydroxytetradecanoyl)-D-glucosamine => Acyl carrier protein + H+ + UDP-2,3-bis(3-hydroxytetradecanoyl)glucosamine  (cytosol)
   Genes: WP_004651733.1

10. Lipid A disaccaride synthase, EC 2.4.1.182
   2,3-Bis(3-hydroxytetradecanoyl)-beta-D-glucosaminyl 1-phosphate + UDP-2,3-bis(3-hydroxytetradecanoyl)glucosamine => H+ + Lipid A Disaccharide + UDP  (cytosol)
   Genes: WP_004649465.1

11. Tetraacyldisaccharide 4'kinase, EC 2.7.1.130
   ATP + Lipid A Disaccharide => ADP + H+ + 2,3,2'3'-Tetrakis(beta-hydroxymyristoyl)-D-glucosaminyl-1,6-beta-D-glucosamine 1,4'-bisphosphate  (cytosol)
   Genes: WP_004648749.1

12. UDP-sugar hydrolase, EC 3.6.1.54
   H2O + UDP-2,3-bis(3-hydroxytetradecanoyl)glucosamine => 2 H+ + 2,3-Bis(3-hydroxytetradecanoyl)-beta-D-glucosaminyl 1-phosphate + UMP  (cytosol)
   Genes: WP_004651764.1

13. Endotoxin Synthesis (myristoyl transferase), EC 2.3.1.243
   KDO(2)-lipid IV(A) with laurate + Myristoyl-ACP (n-C14:0ACP) => Acyl carrier protein + KDO(2)-lipid (A)  (cytosol)

14. Heptosyltransferase I (LPS core synthesis), EC 2.4
   ADP-L-glycero-D-manno-heptose + KDO(2)-lipid (A) => ADP + H+ + Heptosyl-kdo2-lipidA  (cytosol)

15. Heptosyltransferase II (LPS core synthesis), EC 2
   ADP-L-glycero-D-manno-heptose + Heptosyl-kdo2-lipidA => ADP + H+ + Heptosyl-heptosyl-kdo2-lipidA  (cytosol)

16. Glucosyltransferase (LPS core synthesis) (glucosyl-(1->4Hep1)-heptosyl-(1->3)-heptosyl-(1->5)-kdo2-lipidA)
   Heptosyl-heptosyl-kdo2-lipidA + UDPglucose => H+ + UDP + Glucosyl-heptosyl-heptosyl-kdo2-lipidA  (cytosol)
   Genes: WP_099049322.1

17. Heptosyltransferase (LPS core synthesis) (heptosyl-(1->3Hep2)-glucosyl-(1->4Hep1)-heptosyl-(1->3)-heptosyl-(1->5)-kdo2-lipidA)
   ADP-L-glycero-D-manno-heptose + Glucosyl-heptosyl-heptosyl-kdo2-lipidA => ADP + H+ + Heptosyl-glucosyl-heptosyl-heptosyl-kdo2-lipidA  (cytosol)

18. Geobacter metallireucens modelified lipid A transport via ABC system (periplasm)
   ATP [cytosol] + H2O [cytosol] + Heptosyl-glucosyl-heptosyl-heptosyl-kdo2-lipidA [cytosol] => ADP [cytosol] + H+ [cytosol] + Phosphate [cytosol] + Heptosyl-glucosyl-heptosyl-heptosyl-kdo2-lipidA [periplasm]
   Genes: WP_004649418.1

19. 4-amino-4-deoxy-L-arabinotransferase (LPS lipid A modification, periplasmic face of membrane))
   Undecaprenyl phosphate-4-amino-4-deoxy-L-arabinose + Heptosyl-glucosyl-heptosyl-heptosyl-kdo2-lipidA => Undecaprenyl phosphate + 4-Amino-4-deoxy-L-arabinose modified core oligosaccharide lipid A (G. metallireducens, variant 1)  (periplasm)

20. G. metallireducens core lipid A transport via ABC system (periplasm to extracellular)
   ATP [cytosol] + H2O [cytosol] + 4-Amino-4-deoxy-L-arabinose modified core oligosaccharide lipid A (G. metallireducens, variant 1) [periplasm] => ADP [cytosol] + H+ [cytosol] + Phosphate [cytosol] + 4-Amino-4-deoxy-L-arabinose modified core oligosaccharide lipid A (G. metallireducens, variant 1) [extracellular space]

21. Undecaprenyl phosphate transport (cytoplasm to periplasm)
   Undecaprenyl phosphate [periplasm] => Undecaprenyl phosphate [cytosol]

22. Lipid A transport via ABC system (periplasm)
   ATP [cytosol] + H2O [cytosol] + KDO(2)-lipid (A) [cytosol] => ADP [cytosol] + H+ [cytosol] + Phosphate [cytosol] + KDO(2)-lipid (A) [periplasm]
   Genes: WP_004649418.1

23. Phosphoethanolamine transferase (c-C16:1)
   KDO(2)-lipid (A) + Phosphatidylethanolamine (dihexadec-9enoyl, n-C16:1) => 1,2-Diacyl-sn-glycerol (dihexadec-9-enoyl, n-C16:1) + Phosphoethanolamine KDO(2)-lipid (A)  (periplasm)
   Genes: WP_004651180.1

24. Phosphoethanolamine lipid A transport via vector (periplasm to extracellular)
   Phosphoethanolamine KDO(2)-lipid (A) [periplasm] => Phosphoethanolamine KDO(2)-lipid (A) [extracellular space]

25. Endotoxin Synthesis (palmitoleoyl ACP)
   Cis-hexadec-9-enoyl-[acyl-carrier protein] (n-C16:1) + KDO(2)-lipid IV(A) => Acyl carrier protein + KDO(2)-lipid IV(A) with palmitoleoyl  (cytosol)
   Genes: WP_004649888.1

26. Endotoxin Synthesis (myristoyl transferase)
   KDO(2)-lipid IV(A) with palmitoleoyl + Myristoyl-ACP (n-C14:0ACP) => Acyl carrier protein + Cold adapted KDO(2)-lipid (A)  (cytosol)

27. Lipid (cold) A transport via ABC system (periplasm)
   ATP [cytosol] + H2O [cytosol] + Cold adapted KDO(2)-lipid (A) [cytosol] => ADP [cytosol] + H+ [cytosol] + Phosphate [cytosol] + Cold adapted KDO(2)-lipid (A) [periplasm]
   Genes: WP_004649418.1

28. Cold lipid A transport via vector (periplasm to extracellular)
   Cold adapted KDO(2)-lipid (A) [periplasm] => Cold adapted KDO(2)-lipid (A) [extracellular space]

29. Sedoheptulose 7-phosphate isomerase, EC 5.3.1.28
   Sedoheptulose 7-phosphate => D-Glycero-D-manno-heptose 7-phosphate  (cytosol)

30. D-glycero-D-manno-heptose 7-phosphate kinase
   ATP + D-Glycero-D-manno-heptose 7-phosphate => ADP + D-Glycero-D-manno-heptose 1,7-bisphosphate + H+  (cytosol)
   Genes: WP_004649713.1

31. D-glycero-D-manno-heptose 1,7-bisphosphate phosphatase
   D-Glycero-D-manno-heptose 1,7-bisphosphate + H2O => D-Glycero-D-manno-heptose 1-phosphate + Phosphate  (cytosol)
   Genes: WP_004649945.1

32. D-glycero-D-manno-hepose 1-phosphate adenyltransferase, EC 2.7.7.70
   ATP + D-Glycero-D-manno-heptose 1-phosphate + H+ => ADP-D-glycero-D-manno-heptose + Diphosphate  (cytosol)
   Genes: WP_004649713.1

33. ADP-D-glycero-D-manno-heptose epimerase, EC 5.1.3.20
   ADP-D-glycero-D-manno-heptose => ADP-L-glycero-D-manno-heptose  (cytosol)
   Genes: WP_004651064.1

34. UDP-glucuronate C-4'' decarboxylase, EC 1.1.1.305
   Nicotinamide adenine dinucleotide + UDP-D-glucuronate => CO2 + Nicotinamide adenine dinucleotide - reduced + UDP-4-keto-pyranose  (cytosol)

35. UDP-4''-ketopentose:UDP-4-amino-4-deoxy-L-arabinose aminotransferase, EC 2.6.1.87
   L-Glutamate + UDP-4-keto-pyranose <=> 2-Oxoglutarate + Uridine 5''-diphospho-{beta}-4-deoxy-4-amino-L-arabinose  (cytosol)
   Genes: WP_004649655.1

36. Transport (cytoplasm to periplasm)
   Undecaprenyl phosphate-4-amino-4-deoxy-L-arabinose [cytosol] => Undecaprenyl phosphate-4-amino-4-deoxy-L-arabinose [periplasm]

Genes: WP_004651064.1, WP_004649888.1, WP_099049322.1, WP_004649418.1, WP_004649713.1, WP_004649945.1, WP_004648750.1, ACSSVE_RS02800, WP_004651826.1, WP_004649465.1, WP_004650757.1, WP_004651180.1, WP_004648749.1, WP_004651733.1, WP_004651735.1, acpP, WP_004649655.1, WP_034697125.1, WP_004651764.1